Cellular respiration > oxidative phosphorylation > NADH dehydrogenase complex > non-core modules > beta subcomplex > component NDUFB8
Davidia involucrata, MapMan bin assignment (PLAZA 5.0)

Identifier: 2.4.1.4.2.6
Parent bin: Cellular respiration > oxidative phosphorylation > NADH dehydrogenase complex > non-core modules > beta subcomplex

Genes assigned to this bin (2):
- Dinv21616
- Dinv39123
